Mismatch repair - Duffyella gerundensis
KEGG pathway ege03430
Organism: Duffyella gerundensis (Prokaryotes > Bacteria > Enterobacteria > Duffyella)
Derived from the reference map by orthology, which does not show that the pathway is active here.
Class: Genetic Information Processing > Replication and repair

Genes:
  mutS (EM595_2796): DNA mismatch repair protein mutS [K03555]
  mutL (EM595_3102): DNA mismatch repair protein mutL [K03572]
  mutH (EM595_2863): DNA mismatch repair protein mutH [K03573]
  uvrD (EM595_3314): DNA helicase II [K03657; EC 5.6.2.4]
  sbcB (EM595_2340): exodeoxyribonuclease I [K01141; EC 3.1.11.1]
  xseA (EM595_2666): exonuclease VII, large subunit [K03601; EC 3.1.11.6]
  xseB (EM595_0960): exonuclease VII, small subunit [K03602; EC 3.1.11.6]
  exoX (EM595_2118): exodeoxyribonuclease X [K10857; EC 3.1.11.-]
  recJ (EM595_2883): single-stranded DNA-specific exonuclease [K07462; EC 3.1.-.-]
  ssb (EM595_3184): Single-stranded DNA-binding protein [K03111]
  dnaE (EM595_0818): DNA polymerase III, alpha subunit [K02337; EC 2.7.7.7]
  dnaN (EM595_3438): DNA polymerase III, beta-subunit [K02338; EC 2.7.7.7]
  dnaX (EM595_1009): DNA polymerase III, tau and gamma subunits [K02343; EC 2.7.7.7]
  holA (EM595_1068): DNA polymerase III, delta subunit [K02340; EC 2.7.7.7]
  holB (EM595_1450): DNA polymerase III, delta' subunit [K02341; EC 2.7.7.7]
  dnaQ (EM595_0841): DNA polymerase III epsilon subunit [K02342; EC 2.7.7.7]
  EM595_2117: hypothetical protein [K02345; EC 2.7.7.7]
  EM595_p1133: hypothetical protein [K02345; EC 2.7.7.7]
  holC (EM595_0582): DNA polymerase III, chi subunit [K02339; EC 2.7.7.7]
  ligB (EM595_0046): DNA ligase B [K01972; EC 6.5.1.2]
  lig (EM595_2602): DNA ligase [K01972; EC 6.5.1.2]
  dam (EM595_0329): DNA adenine methylase [K06223; EC 2.1.1.72]
